Streptococcus dysgalactiae subsp. equisimilis MGCS36018
=======================================================

Carbohydrate-active enzymes of this genome, by CAZy family (locus or protein name [GenBank protein]).
Taxonomy ID: 119602
Lineage: cellular organisms; Bacteria; Bacillati; Bacillota; Bacilli; Lactobacillales; Streptococcaceae; Streptococcus; Streptococcus dysgalactiae group; Streptococcus dysgalactiae
Glycoside Hydrolases (GH) in 32 proteins; GlycosylTransferases (GT) in 16 proteins; Polysaccharide Lyases (PL) in 2 proteins; Carbohydrate Esterases (CE) in 2 proteins; Carbohydrate-Binding Modules (CBM) in 8 proteins

GH1
  ABVA66_06635 [XHV67009.1]
  ABVA66_07945 [XHV67260.1]
  ABVA66_03160 [XHV68255.1]
GH2
  ABVA66_07025 (UidA) [XHV67081.1]
  ABVA66_07895 [XHV67250.1]
GH3
  ABVA66_06990 [XHV67074.1]
GH13
  ABVA66_02980 [XHV68222.1]
  ABVA66_01835 [XHV68015.1]
  ABVA66_01310 (DexB) [XHV67926.1]
  ABVA66_10055 (TreC) [XHV67642.1]
  ABVA66_09105 [XHV67467.1]
GH23
  ABVA66_04980 [XHV68599.1]
GH25
  ABVA66_03330 [XHV68289.1]
GH32
  ABVA66_08970 [XHV67440.1]
GH35
  ABVA66_03630 [XHV68344.1]
GH38
  ABVA66_07965 [XHV67264.1]
GH73
  ABVA66_08765 [XHV67403.1]
  ABVA66_04300 [XHV68472.1]
  ABVA66_04295 [XHV68471.1]
GH77
  ABVA66_06495 (MalQ) [XHV66984.1]
GH84
  ABVA66_07950 [XHV67261.1]
GH88
  ABVA66_03480 [XHV68316.1]
GH92
  ABVA66_07935 [XHV67258.1]
GH125
  ABVA66_07960 [XHV67263.1]
GHnc
  ABVA66_10450 [XHV67713.1]
  ABVA66_08930 [XHV67432.1]
  ABVA66_05075 [XHV68616.1]
  ABVA66_01575 [XHV67976.1]
GT2
  ABVA66_04020 [XHV68416.1]
  ABVA66_03995 [XHV68411.1]
  ABVA66_04010 [XHV68414.1]
  ABVA66_02950 [XHV68217.1]
GT4
  ABVA66_02990 [XHV68224.1]
  ABVA66_03990 (Cps2T) [XHV68410.1]
  ABVA66_04035 [XHV68419.1]
  ABVA66_02985 [XHV68223.1]
GT5
  ABVA66_03835 (GlgA) [XHV68382.1]
GT28
  ABVA66_07540 [XHV67184.1]
GT35
  ABVA66_06490 (GlgP) [XHV66983.1]
GT51
  ABVA66_00765 (Pbp1B) [XHV67828.1]
  ABVA66_09905 (Pbp2A) [XHV67615.1]
  ABVA66_08245 (Pbp1A) [XHV67305.1]
GT119
  ABVA66_03715 [XHV68359.1]
  ABVA66_03365 [XHV68296.1]
PL12
  ABVA66_03460 [XHV68312.1]
CE4
  ABVA66_07095 [XHV67095.1]
CE9
  ABVA66_08415 (NagA) [XHV67338.1]
CBM34+GH13
  ABVA66_06545 [XHV66994.1]
CBM41+CBM41+CBM48+GH13
  ABVA66_01315 [XHV67927.1]
CBM41+CBM48+GH13
  ABVA66_03815 (PulA) [XHV68704.1]
CBM48+GH13
  ABVA66_03820 (GlgB) [XHV68379.1]
CBM50
  ABVA66_02720 [XHV68180.1]
CBM70+PL8
  ABVA66_03510 [XHV68322.1]